One subsystem of AGORA2 Kytococcus sedentarius 1083 KSED, a genome-scale metabolic model of Kytococcus sedentarius 1083 KSED, version 2.01: 15 reactions and 8 genes.
Reactions are grouped by the subsystem they have in other AGORA2 strains.

1. 1-deoxy-D-xylulose 5-phosphate synthase, EC 4.1.3.37
   Glyceraldehyde 3-phosphate + H+ + Pyruvate → CO2 + 1-deoxy-D-xylulose 5-phosphate  (cytoplasm)
   Genes: Kytococcus_sedentarius_1083_KSED__.RAST.CDS.1343

2. 1-deoxy-D-xylulose reductoisomerase, reversible, EC 1.1.1.267
   1-deoxy-D-xylulose 5-phosphate + H+ + NADPH ⇌ 2-C-methyl-D-erythritol 4-phosphate + NADP+  (cytoplasm)
   Genes: Kytococcus_sedentarius_1083_KSED__.RAST.CDS.1921

3. 2-C-methyl-D-erythritol 4-phosphate cytidylyltransferase, EC 2.7.7.60
   2-C-methyl-D-erythritol 4-phosphate + CTP + H+ → 4-(cytidine 5-diphospho)-2-C-methyl-D-erythritol + Diphosphate  (cytoplasm)
   Genes: Kytococcus_sedentarius_1083_KSED__.RAST.CDS.1000

4. 4-(cytidine 5-diphospho)-2-C-methyl-D-erythritol kinase, EC 2.7.1.148
   4-(cytidine 5-diphospho)-2-C-methyl-D-erythritol + ATP → 2-phospho-4-(cytidine 5-diphospho)-2-C-methyl-D-erythritol + ADP + H+  (cytoplasm)
   Genes: Kytococcus_sedentarius_1083_KSED__.RAST.CDS.1302

5. 2-C-methyl-D-erythritol 2,4-cyclodiphosphate synthase, EC 4.6.1.12
   2-phospho-4-(cytidine 5-diphospho)-2-C-methyl-D-erythritol → 2-C-methyl-D-erythritol 2,4-cyclodiphosphate + CMP  (cytoplasm)
   Genes: Kytococcus_sedentarius_1083_KSED__.RAST.CDS.991

6. 2C-methyl-D-erythritol 2,4 cyclodiphosphate dehydratase, EC 1.17.7.1
   2-C-methyl-D-erythritol 2,4-cyclodiphosphate + NADH → 1-hydroxy-2-methyl-2-(E)-butenyl 4-diphosphate + H2O + NAD+  (cytoplasm)
   Genes: Kytococcus_sedentarius_1083_KSED__.RAST.CDS.1923

7. 1-hydroxy-2-methyl-2-(E)-butenyl 4-diphosphate reductase (dmpp), EC 1.17.1.2
   1-hydroxy-2-methyl-2-(E)-butenyl 4-diphosphate + H+ + NADH → Dimethylallyl diphosphate + H2O + NAD+  (cytoplasm)
   Genes: Kytococcus_sedentarius_1083_KSED__.RAST.CDS.1611

8. 4-hydroxy-3-methylbut-2-enyl diphosphate reductase (NADP), reversible, EC 1.17.1.2
   1-hydroxy-2-methyl-2-(E)-butenyl 4-diphosphate + H+ + NADPH ⇌ Dimethylallyl diphosphate + H2O + NADP+  (cytoplasm)
   Genes: Kytococcus_sedentarius_1083_KSED__.RAST.CDS.1611

9. 1-hydroxy-2-methyl-2-(E)-butenyl 4-diphosphate reductase (ipdp), EC 1.17.1.2
   1-hydroxy-2-methyl-2-(E)-butenyl 4-diphosphate + H+ + NADH → H2O + Isopentenyl diphosphate + NAD+  (cytoplasm)
   Genes: Kytococcus_sedentarius_1083_KSED__.RAST.CDS.1611

10. geranylgeranyltranstransferase, EC 2.5.1.81
   2-trans,6-trans,10-trans-geranylgeranyl diphosphate(3-) + Isopentenyl diphosphate → all-trans-Pentaprenyl diphosphate + Diphosphate  (cytoplasm)
   Genes: Kytococcus_sedentarius_1083_KSED__.RAST.CDS.177

11. trans-pentaprenyltranstransferase, EC 2.5.1.90
   Isopentenyl diphosphate + all-trans-Pentaprenyl diphosphate → all-trans-Hexaprenyl diphosphate + Diphosphate  (cytoplasm)
   Genes: Kytococcus_sedentarius_1083_KSED__.RAST.CDS.177

12. trans-hexaprenyltranstransferase, EC 2.5.1.30
   all-trans-Hexaprenyl diphosphate + Isopentenyl diphosphate → all-trans-Heptaprenyl diphosphate + Diphosphate  (cytoplasm)
   Genes: Kytococcus_sedentarius_1083_KSED__.RAST.CDS.177

13. all-trans-Heptaprenyltransferase, EC 2.5.1.90
   all-trans-Heptaprenyl diphosphate + Isopentenyl diphosphate → all-trans-Octaprenyl diphosphate + Diphosphate  (cytoplasm)
   Genes: Kytococcus_sedentarius_1083_KSED__.RAST.CDS.177

14. All-trans-Octaprenyltransferase
   Isopentenyl diphosphate + all-trans-Octaprenyl diphosphate → all-trans-Nonaprenyl diphosphate; solanesyl diphosphate + Diphosphate  (cytoplasm)
   Genes: Kytococcus_sedentarius_1083_KSED__.RAST.CDS.177

15. isopentenyl-diphosphateNAD(P)+ oxidoreductase, EC 1.17.1.2
   1-hydroxy-2-methyl-2-(E)-butenyl 4-diphosphate + H+ + NADPH → H2O + Isopentenyl diphosphate + NADP+  (cytoplasm)
   Genes: Kytococcus_sedentarius_1083_KSED__.RAST.CDS.1611

Genes: Kytococcus_sedentarius_1083_KSED__.RAST.CDS.1302, Kytococcus_sedentarius_1083_KSED__.RAST.CDS.1611, Kytococcus_sedentarius_1083_KSED__.RAST.CDS.1921, Kytococcus_sedentarius_1083_KSED__.RAST.CDS.1343, Kytococcus_sedentarius_1083_KSED__.RAST.CDS.177, Kytococcus_sedentarius_1083_KSED__.RAST.CDS.1923, Kytococcus_sedentarius_1083_KSED__.RAST.CDS.991, Kytococcus_sedentarius_1083_KSED__.RAST.CDS.1000

Subsystem: Terpenoid backbone biosynthesis